MapMan bin: Solute transport > carrier-mediated transport > TOC superfamily
Species: Phyllostachys edulis
Database: MapMan bin assignment (PLAZA 5.0)
Identifier: 24.2.6
Parent bin: Solute transport > carrier-mediated transport
Child terms with annotated genes: Solute transport > carrier-mediated transport > TOC superfamily > sugar efflux transporter (SWEET) (44); Solute transport > carrier-mediated transport > TOC superfamily > transport protein (TSUP) (9); Solute transport > carrier-mediated transport > TOC superfamily > transport protein (NiCoT) (4)

Solute transport > carrier-mediated transport > TOC superfamily > sugar efflux transporter (SWEET) (44):
PH02Gene06361, PH02Gene06545, PH02Gene07867, PH02Gene08624, PH02Gene10697, PH02Gene15530, PH02Gene15886, PH02Gene16827, PH02Gene16828, PH02Gene19617, PH02Gene21722, PH02Gene21818, PH02Gene23178, PH02Gene23249, PH02Gene23481, PH02Gene26486, PH02Gene28963, PH02Gene29130, PH02Gene30953, PH02Gene31772, PH02Gene31774, PH02Gene31775, PH02Gene32255, PH02Gene33799, PH02Gene34461,
PH02Gene35775, PH02Gene35776, PH02Gene36245, PH02Gene36743, PH02Gene37155, PH02Gene38775, PH02Gene39291, PH02Gene39928, PH02Gene40702, PH02Gene41640, PH02Gene43386, PH02Gene44746, PH02Gene46622, PH02Gene46623, PH02Gene46766, PH02Gene47308, PH02Gene48050, PH02Gene48092, PH02Gene49660

Solute transport > carrier-mediated transport > TOC superfamily > transport protein (TSUP) (9):
- PH02Gene12441
- PH02Gene19333
- PH02Gene25962
- PH02Gene26671
- PH02Gene26725
- PH02Gene27785
- PH02Gene40154
- PH02Gene40465
- PH02Gene48103

Solute transport > carrier-mediated transport > TOC superfamily > transport protein (NiCoT) (4):
PH02Gene23213, PH02Gene03581, PH02Gene29024, PH02Gene28558
